Clusters of the STRING functional association network
Organism: Haloferax mediterranei ATCC 33500

Mixed, incl. Aldo/keto reductase family, and Protein of unknown function DUF1684: HFX_RS06050, HFX_RS06055, HFX_RS06060, HFX_RS13705, wbbJ, HFX_RS13695, HFX_RS13690, boa-2, HFX_RS19730, HFX_RS12600, HFX_RS11250, HFX_RS11245, HFX_RS11240
Mixed, incl. Cupin domain, and Aldo/keto reductase family: HFX_RS06050, HFX_RS06055, HFX_RS06060, boa-2, HFX_RS19730, HFX_RS12600
Mixed, incl. Aldo/keto reductase family: HFX_RS04155, yafB, HFX_RS04165, HFX_RS04895, HFX_RS04900
Mixed, incl. Calcium channel activity, and Rotamase: HFX_RS00245, ppiB, HFX_RS14255, HFX_RS14245, HFX_RS12525, cacA-3
Mixed, incl. Pectin lyase fold, and Lipid transporter activity: HFX_0833, HFX_RS04045, HFX_RS04050, HFX_0836, HFX_RS04055, HFX_RS04060
Basal transcription factors: dinG, tbp1, tfb1, tfb2, tfeA, tfb5, ssl2-2, tbp2, tbp3, rpoM2
Mixed, incl. methylmalonyl-CoA mutase activity, and WD40-like beta propeller: HFX_RS03865, HFX_RS03870, dap2-2, mcmB, argK, sbm, sbm-2
Mixed, incl. NUDIX domain, and Luciferase-like domain superfamily: HFX_0186, HFX_RS00925, HFX_RS02335, mutT, HFX_0486, HFX_RS19970, wcaA, HFX_0718, HFX_RS03485, mutT-3, HFX_RS03500
TATA-box binding protein, conserved site, and Cyclin-like domain: tbp1, tfb2, tfb5, tbp2, rpoM2
Mixed, incl. CoA pyrophosphatase activity, and Nucleotide-diphospho-sugar transferases: HFX_RS19970, wcaA, HFX_0718, HFX_RS03485, mutT-3
Mixed, incl. Polyketide cyclase / dehydrase and lipid transport, and NUDIX hydrolase, conserved site: HFX_0186, HFX_RS00925, HFX_RS02335, mutT, HFX_0486
Mostly uncharacterized, incl. Peptidase M42, and Protein of unknown function DUF1684: HFX_RS05070, HFX_RS05080, HFX_RS06875, HFX_RS06880, HFX_RS06885, HFX_RS06890, HFX_RS07720, HFX_RS07725, HFX_RS11625, HFX_RS11620, celM, HFX_RS09685
Mixed, incl. Protein of unknown function DUF1684, and Glyoxalase/Bleomycin resistance protein/Dioxygenase superfamily: HFX_RS05070, HFX_RS05080, HFX_RS06875, HFX_RS06880, HFX_RS06885, HFX_RS06890
Mostly uncharacterized, incl. Helix-turn-helix, HxlR type, and Integrase/recombinase, N-terminal: HFX_RS02765, bcp-3, HFX_RS04350, HFX_RS04355, HFX_0898, HFX_RS06815, HFX_RS06835, HFX_RS06840, HFX_RS08180, HFX_RS08185, wcaA-3, HFX_RS08195, HFX_RS08200, HFX_RS08205, HFX_RS08210, HFX_RS08215, HFX_RS08220, HFX_RS08225, HFX_RS08230, xerC, HFX_RS20025, HFX_RS08240, HFX_RS12005, HFX_RS12000, gst1, lwrS, phhB, HFX_2320, HFX_RS14645, HFX_RS14670, HFX_RS14675, HFX_RS14705, HFX_RS14710, HFX_RS14715
Mixed, incl. Helix-turn-helix, HxlR type, and Integrase/recombinase, N-terminal: HFX_RS02765, bcp-3, HFX_RS06815, HFX_RS06835, HFX_RS06840, HFX_RS08180, HFX_RS08185, wcaA-3, HFX_RS08195, HFX_RS08200, HFX_RS08205, HFX_RS08210, HFX_RS08215, HFX_RS08220, HFX_RS08225, HFX_RS08230, xerC, HFX_RS20025, HFX_RS08240, HFX_RS12005, HFX_RS12000, gst1, HFX_RS14645, HFX_RS14670, HFX_RS14675
Mixed, incl. Helix-turn-helix, HxlR type, and Integrase/recombinase, N-terminal: HFX_RS02765, bcp-3, HFX_RS06815, HFX_RS06835, HFX_RS06840, HFX_RS08230, xerC, HFX_RS20025, HFX_RS08240, HFX_RS12005, HFX_RS12000, gst1, HFX_RS14645, HFX_RS14670, HFX_RS14675
Helix-turn-helix, HxlR type, and Glutathione transferase family: HFX_RS06835, HFX_RS06840, HFX_RS12005, HFX_RS12000, gst1
Mixed, incl. Integrase/recombinase, N-terminal, and Amphi-Trp domain: HFX_RS08230, xerC, HFX_RS20025, HFX_RS08240, HFX_RS14645, HFX_RS14670, HFX_RS14675
Mixed, incl. Single-stranded DNA binding, and Protein of unknown function DUF3179: HFX_RS08180, HFX_RS08185, wcaA-3, HFX_RS08195, HFX_RS08200, HFX_RS08205
Mixed, incl. Polyol metabolic process, and Histidine kinase/HSP90-like ATPase superfamily: lwrS, phhB, HFX_2320, HFX_RS14705, HFX_RS14710, HFX_RS14715
Mixed, incl. Beta-Casp domain, and Aldehyde biosynthetic process: HFX_RS04105, epf2, HFX_RS04115, mgsA, HFX_RS04125
Mixed, incl. Cell wall: HFX_RS10070, HFX_RS10065, HFX_RS10060, HFX_RS10055, ddeA
Plastocyanin, and Transmembrane: HFX_RS03920, HFX_RS03925, HFX_RS03940, petE-3, HFX_RS03950, HFX_RS03955
Mixed, incl. Acetyltransferase (GNAT) domain: HFX_RS11725, HFX_RS11690, HFX_RS11685, HFX_RS11680, HFX_RS11675
Mixed, incl. Lipid phosphatase activity, and DnaJ domain: HFX_0775, HFX_RS03755, HFX_RS03760, HFX_RS03770, HFX_RS03780, dnaJ
Mostly uncharacterized, incl. Fucose metabolic process, and Core-binding (CB) domain: HFX_RS06470, HFX_RS06475, HFX_RS06480, HFX_RS20605, HFX_RS06490, HFX_RS06495, HFX_RS06500, HFX_RS06505, HFX_RS14145, HFX_RS14140, HFX_RS12915, HFX_RS12910, HFX_RS12905, HFX_RS12900, HFX_RS12170, HFX_RS12160, HFX_RS14605, HFX_RS14615
Mostly uncharacterized, incl. PRC-barrel domain: HFX_RS12915, HFX_RS12910, HFX_RS12905, HFX_RS12900, HFX_RS12170, HFX_RS12160
Mixed, incl. Core-binding (CB) domain, and Transcription regulator PadR, N-terminal: HFX_RS06480, HFX_RS20605, HFX_RS06490, HFX_RS06495, HFX_RS06500, HFX_RS06505
Mostly uncharacterized, incl. Transcription regulator PadR, N-terminal, and Cilium: HFX_RS05605, HFX_RS05610, HFX_RS09260, HFX_RS09255, HFX_RS20035, HFX_2862, HFX_RS09245, HFX_RS14730, HFX_RS14735, HFX_RS14740, HFX_RS14745, HFX_3007
Mixed, incl. Histidine kinase/HSP90-like ATPase superfamily, and Regulation of transcription, DNA-templated: HFX_RS14730, HFX_RS14735, HFX_RS14740, HFX_RS14745, HFX_3007
Mixed, incl. Transcription regulator PadR, N-terminal, and Cilium: HFX_RS09260, HFX_RS09255, HFX_RS20035, HFX_2862, HFX_RS09245
Mixed, incl. Coiled coil: HFX_RS06265, HFX_RS06270, HFX_1290, HFX_RS06280, HFX_RS06285
Mostly uncharacterized, incl. Methyltransferase domain, and Immunoglobulin-like fold: HFX_RS06315, HFX_RS06325, HFX_RS06335, HFX_RS06340, HFX_RS06345, HFX_RS06350, HFX_RS06355, HFX_RS06360, HFX_RS06365, HFX_RS06370, HFX_RS06375, HFX_RS06380, HFX_RS06385, HFX_RS06390, HFX_RS06400, HFX_RS06405, HFX_RS06415
Mixed, incl. Methyltransferase domain, and Transmembrane: HFX_RS06335, HFX_RS06340, HFX_RS06345, HFX_RS06350, HFX_RS06355, HFX_RS06360, HFX_RS06365, HFX_RS06370, HFX_RS06375, HFX_RS06380, HFX_RS06385, HFX_RS06390
Transmembrane: HFX_RS06360, HFX_RS06365, HFX_RS06370, HFX_RS06375, HFX_RS06380, HFX_RS06385, HFX_RS06390
EKC/KEOPS complex, and Coiled coil: HFX_RS19580, HFX_RS03005, HFX_RS03015, HFX_RS03035, HFX_RS03030
Monooxygenase, and AMP-binding enzyme C-terminal domain: cyc, alkK_5, cyc-2, alkK_3, cypX
Mixed, incl. Outer membrane, and FMN-binding split barrel: HFX_RS12985, yfgL, HFX_RS12970, HFX_RS12965, HFX_RS12960
Aminoacyl-tRNA biosynthesis: tyrS, alaS, argS, leuS, aspS, gatB, metG, gatC, gatA, ileS, thrS, HFX_RS14355, hisS, pyrH, lysS, HFX_RS13735, serS, gatD, pyrG, alaS-2, gatE, valS, pheT, pheS
Transmembrane: HFX_RS04430, HFX_RS04435, HFX_RS04440, HFX_RS04445, HFX_RS04450, HFX_RS04455
